Rnf103
Organism: Mus musculus (translated from human by orthology)
Evidence: text mining, prediction, high-throughput screens or automatic expansion of pathway diagrams; not curated as such by hand
Identifier: Q9R1W3
Protein name: E3 ubiquitin-protein ligase RNF103

Text-mined or predicted regulation:
- Transcription factors without a cited paper, each regulates transcription of Rnf103: Cebpa, Gata2, Gata3, Hnf4a, Stat1, Tfap2c [PAZAR, DoRothEA confidence D]; Zfx, Znf639 [ReMap, DoRothEA confidence D]